A KEGG organism pathway
Organism: Cyanobacterium endosymbiont of Rhopalodia gibberula (Prokaryotes > Bacteria > Cyanobacteriota > unclassified Cyanobacteria)
Genes are placed on KEGG's reference pathway by orthology. The organism may not use every step.

Reaction sequence 1 (genes listed for only part of it):
1. D-Glyceraldehyde 3-phosphate + Pyruvate <=> 1-Deoxy-D-xylulose 5-phosphate. Pyruvate + D-Glyceraldehyde 3-phosphate <=> 1-Deoxy-D-xylulose 5-phosphate + CO2 (R05636, EC 2.2.1.7). Catalysed by 1-deoxy-D-xylulose-5-phosphate synthase: dxs (RGRSB_0041).
2. 1-Deoxy-D-xylulose 5-phosphate => 2-C-Methyl-D-erythritol 4-phosphate. 2-C-Methyl-D-erythritol 4-phosphate + NADP+ <=> 1-Deoxy-D-xylulose 5-phosphate + NADPH + H+ (R05688, EC 1.1.1.267). Catalysed by 1-deoxy-D-xylulose-5-phosphate reductoisomerase: dxr (RGRSB_0838).
3. 2-C-Methyl-D-erythritol 4-phosphate => 4-(Cytidine 5'-diphospho)-2-C-methyl-D-erythritol. 2-C-Methyl-D-erythritol 4-phosphate + CTP <=> 4-(Cytidine 5'-diphospho)-2-C-methyl-D-erythritol + Diphosphate (R05633, EC 2.7.7.60). Catalysed by 2-C-methyl-D-erythritol 4-phosphate cytidylyltransferase: ispD (RGRSB_0796).
4. 4-(Cytidine 5'-diphospho)-2-C-methyl-D-erythritol => 2-Phospho-4-(cytidine 5'-diphospho)-2-C-methyl-D-erythritol. 4-(Cytidine 5'-diphospho)-2-C-methyl-D-erythritol + ATP <=> 2-Phospho-4-(cytidine 5'-diphospho)-2-C-methyl-D-erythritol + ADP (R05634, EC 2.7.1.148). Catalysed by 4-diphosphocytidyl-2-C-methyl-D-erythritol kinase: ispE (RGRSB_0678).
5. 2-Phospho-4-(cytidine 5'-diphospho)-2-C-methyl-D-erythritol => 2-C-Methyl-D-erythritol 2,4-cyclodiphosphate. 2-Phospho-4-(cytidine 5'-diphospho)-2-C-methyl-D-erythritol <=> 2-C-Methyl-D-erythritol 2,4-cyclodiphosphate + CMP (R05637, EC 4.6.1.12). Catalysed by 2-C-methyl-D-erythritol 2,4-cyclodiphosphate synthase: ispF (RGRSB_0845).
6. 2-C-Methyl-D-erythritol 2,4-cyclodiphosphate => 1-Hydroxy-2-methyl-2-butenyl 4-diphosphate. 2-C-Methyl-D-erythritol 2,4-cyclodiphosphate + 2 Reduced ferredoxin <=> 1-Hydroxy-2-methyl-2-butenyl 4-diphosphate + H2O + 2 Oxidized ferredoxin (R08689, EC 1.17.7.1). Catalysed by (E)-4-hydroxy-3-methylbut-2-enyl-diphosphate synthase: ispG (RGRSB_0354). Alternatively: 1-Hydroxy-2-methyl-2-butenyl 4-diphosphate + H2O + Oxidized flavodoxin <=> 2-C-Methyl-D-erythritol 2,4-cyclodiphosphate + Reduced flavodoxin (R10859, EC 1.17.7.3). Catalysed by (E)-4-hydroxy-3-methylbut-2-enyl-diphosphate synthase: ispG.
7. 1-Hydroxy-2-methyl-2-butenyl 4-diphosphate => Isopentenyl diphosphate. 1-Hydroxy-2-methyl-2-butenyl 4-diphosphate + 2 Reduced ferredoxin + 2 H+ <=> Isopentenyl diphosphate + 2 Oxidized ferredoxin + H2O (R05884, EC 1.17.7.4). Catalysed by 4-hydroxy-3-methylbut-2-en-1-yl diphosphate reductase: RGRSB_1711.
8. Isopentenyl diphosphate <=> Dimethylallyl diphosphate. Reaction R01123. No gene is listed for this step.

Reaction sequence 2:
1. Dimethylallyl diphosphate + Isopentenyl diphosphate => Geranyl diphosphate. Dimethylallyl diphosphate + Isopentenyl diphosphate <=> Diphosphate + Geranyl diphosphate (R01658, EC 2.5.1.1). Catalysed by geranylgeranyl diphosphate synthase, type II: crtE (RGRSB_0650).
2. Geranyl diphosphate + Isopentenyl diphosphate => trans,trans-Farnesyl diphosphate. Geranyl diphosphate + Isopentenyl diphosphate <=> Diphosphate + trans,trans-Farnesyl diphosphate (R02003, EC 2.5.1.10). Catalysed by geranylgeranyl diphosphate synthase, type II: crtE.
3. trans,trans-Farnesyl diphosphate + Isopentenyl diphosphate => Geranylgeranyl diphosphate. trans,trans-Farnesyl diphosphate + Isopentenyl diphosphate <=> Diphosphate + Geranylgeranyl diphosphate (R02061, EC 2.5.1.29). Catalysed by geranylgeranyl diphosphate synthase, type II: crtE.

Further reactions:
- trans-Anhydromevalonate 5-phosphate => Isopentenyl phosphate. trans-Anhydromevalonate 5-phosphate <=> Isopentenyl phosphate + CO2 (R12895, EC 4.1.1.126). Catalysed by flavin prenyltransferase: RGRSB_0343.
- 1-Hydroxy-2-methyl-2-butenyl 4-diphosphate => Dimethylallyl diphosphate. Dimethylallyl diphosphate + 2 Oxidized ferredoxin + H2O <=> 1-Hydroxy-2-methyl-2-butenyl 4-diphosphate + 2 Reduced ferredoxin + 2 H+ (R08210, EC 1.17.7.4). Catalysed by 4-hydroxy-3-methylbut-2-en-1-yl diphosphate reductase: RGRSB_1711.
- Geranyl diphosphate => all-trans-Nonaprenyl diphosphate. Geranyl diphosphate + 7 Isopentenyl diphosphate <=> all-trans-Nonaprenyl diphosphate + 7 Diphosphate (R09250, EC 2.5.1.84). Catalysed by all-trans-nonaprenyl-diphosphate synthase: sds (RGRSB_0382).
- trans,trans-Farnesyl diphosphate => di-trans,poly-cis-Undecaprenyl diphosphate. trans,trans-Farnesyl diphosphate + 8 Isopentenyl diphosphate <=> di-trans,poly-cis-Undecaprenyl diphosphate + 8 Diphosphate (R06447, EC 2.5.1.31). Catalysed by undecaprenyl diphosphate synthase: uppS (RGRSB_1516).
- Geranylgeranyl diphosphate => all-trans-Nonaprenyl diphosphate. Geranylgeranyl diphosphate + 5 Isopentenyl diphosphate <=> all-trans-Nonaprenyl diphosphate + 5 Diphosphate (R09251, EC 2.5.1.85). Catalysed by all-trans-nonaprenyl-diphosphate synthase: sds.

Compounds on the reference map, across all species:
Pyruvate; Acetyl-CoA; D-Glyceraldehyde 3-phosphate; Isopentenyl diphosphate; Dimethylallyl diphosphate; Acetoacetyl-CoA; Geranyl diphosphate; Geranylgeranyl diphosphate; (S)-3-Hydroxy-3-methylglutaryl-CoA; (R)-Mevalonate; trans,trans-Farnesyl diphosphate; (R)-5-Phosphomevalonate; (2E,6E)-Farnesol; (R)-5-Diphosphomevalonate; all-trans-Hexaprenyl diphosphate; cis-1,4-Polyisoprene; 2-trans,6-trans-Farnesal; all-trans-Nonaprenyl diphosphate; all-trans-Octaprenyl diphosphate; all-trans-Heptaprenyl diphosphate; Protein C-terminal S-farnesyl-L-cysteine; di-trans,poly-cis-Undecaprenyl diphosphate; Protein C-terminal S-farnesyl-L-cysteine methyl ester; Phytyl diphosphate; ditrans,polycis-Polyprenyl diphosphate; Polyprenol; 2-C-Methyl-D-erythritol 4-phosphate; 4-(Cytidine 5'-diphospho)-2-C-methyl-D-erythritol; 2-Phospho-4-(cytidine 5'-diphospho)-2-C-methyl-D-erythritol; 1-Deoxy-D-xylulose 5-phosphate; 2-C-Methyl-D-erythritol 2,4-cyclodiphosphate; 1-Hydroxy-2-methyl-2-butenyl 4-diphosphate; Isoprene; 2-cis,6-trans-Farnesyl diphosphate; all-trans-Decaprenyl diphosphate; trans,octacis-Decaprenyl diphosphate; Farnesylcysteine; 2-cis,6-cis-Farnesyl diphosphate; tritrans,heptacis-Undecaprenyl diphosphate; trans,polycis-Polyprenyl diphosphate; S-Farnesyl protein; trans,trans-Farnesyl phosphate; Isopentenyl phosphate; (R)-Mevalonate 3-phosphate; (R)-Mevalonate 3,5-bisphosphate; trans-Anhydromevalonate 5-phosphate

This pathway is Terpenoid backbone biosynthesis - Cyanobacterium endosymbiont of Rhopalodia gibberula.
KEGG pathway cer00900
Class: Metabolism > Metabolism of terpenoids and polyketides

Terpenoids, also known as isoprenoids, are a large class of natural products consisting of isoprene (C5) units. There are two biosynthetic pathways, the mevalonate pathway and the non-mevalonate pathway or the MEP/DOXP pathway, for the terpenoid building blocks: isopentenyl diphosphate (IPP) and dimethylallyl diphosphate (DMAPP). The action of prenyltransferases then generates higher-order building blocks: geranyl diphosphate (GPP), farsenyl diphosphate (FPP), and geranylgeranyl diphosphate (GGPP), which are the precursors of monoterpenoids (C10), sesquiterpenoids (C15), and diterpenoids (C20), respectively. Condensation of these building blocks gives rise to the precursors of sterols (C30) and carotenoids (C40). The MEP/DOXP pathway is absent in higher animals and fungi, but in green plants the MEP/DOXP and mevalonate pathways co-exist in separate cellular compartments. The MEP/DOXP pathway, operating in the plastids, is responsible for the formation of essential oil monoterpenes and linalyl acetate, some sesquiterpenes, diterpenes, and carotenoids and phytol. The mevalonate pathway, operating in the cytosol, gives rise to triterpenes, sterols, and most sesquiterpenes.

Related pathways:
- Glycolysis / Gluconeogenesis; Steroid biosynthesis; Ubiquinone and other terpenoid-quinone biosynthesis; Cysteine and methionine metabolism; Carotenoid biosynthesis; Sesquiterpenoid and triterpenoid biosynthesis
